Nicotinate and nicotinamide metabolism - Candidatus Accumulibacter cognatus
KEGG pathway acog00760
Organism: Candidatus Accumulibacter cognatus (Prokaryotes > Bacteria > Betaproteobacteria > Accumulibacter)
Projected from a reference pathway through KEGG orthologs, so not all of it need apply to this organism.
Only part of this genome's gene assignments is listed here.
Class: Metabolism > Metabolism of cofactors and vitamins

## NAD biosynthesis, aspartate => quinolinate => NAD (module M00115, partly present)
1. L-Aspartate => Iminoaspartate. L-Aspartate + Oxygen <=> Iminoaspartate + Hydrogen peroxide (R00481, EC 1.4.3.16). Catalysed by L-aspartate oxidase: nadB (HWD57_07600).
2. Iminoaspartate => Quinolinate. Quinolinate + 2 H2O + Orthophosphate <=> Iminoaspartate + Glycerone phosphate (R04292, EC 2.5.1.72). Catalysed by quinolinate synthase: nadA (HWD57_14545).
3. Quinolinate => Nicotinate D-ribonucleotide. Nicotinate D-ribonucleotide + Diphosphate + CO2 <=> Quinolinate + 5-Phospho-alpha-D-ribose 1-diphosphate (R03348, EC 2.4.2.19). Catalysed by nicotinate-nucleotide pyrophosphorylase (carboxylating): HWD57_13105.
4. Nicotinate D-ribonucleotide <=> Deamino-NAD+. ATP + Nicotinate D-ribonucleotide <=> Diphosphate + Deamino-NAD+ (R03005, EC 2.7.7.18). Catalysed by nicotinate-nucleotide adenylyltransferase: nadD (HWD57_04115).
5. Deamino-NAD+ => NAD+. Reaction R00189 or R00257.

## Further reactions
- Nicotinate D-ribonucleotide => Nicotinate D-ribonucleoside. Nicotinate D-ribonucleotide + H2O <=> Nicotinate D-ribonucleoside + Orthophosphate (R03346, EC 3.1.3.5). Catalysed by 5'/3'-nucleotidase: surE (HWD57_02370).
- Nicotinamide D-ribonucleotide <=> NAD+. ATP + Nicotinamide D-ribonucleotide <=> Diphosphate + NAD+ (R00137, EC 2.7.7.18). Catalysed by nicotinate-nucleotide adenylyltransferase: nadD.
- NAD+ <=> NADP+. NADPH + NAD+ + H+ <=> NADP+ + NADH + H+ (R13176, EC 7.1.1.1). Catalysed by proton-translocating NAD(P)+ transhydrogenase subunit beta: pntB (HWD57_10430).
- Nicotinamide D-ribonucleotide => Nicotinamide-beta-riboside. Nicotinamide D-ribonucleotide + H2O <=> Nicotinamide-beta-riboside + Orthophosphate (R02323, EC 3.1.3.5). Catalysed by 5'/3'-nucleotidase: surE.
